Subunit: CITED1
Organism: Homo sapiens

Predicted complexes listed under this subunit:
MATCAP1, CITED1, BDH2 [hu.MAP3]